# ATP-dependent chromatin remodeling - Physeter macrocephalus (sperm whale)
KEGG pathway pcad03082
Organism: Physeter macrocephalus (sperm whale) (Eukaryotes > Animals > Mammals > Artiodactyla)
Projected from a reference pathway through KEGG orthologs, so not all of it need apply to this organism.
Class: Genetic Information Processing > Chromosome

[Genes]
* POLE3 (102976987): DNA polymerase epsilon subunit 3 [K02326; EC 2.7.7.7]
* RUVBL1 (102978210): ruvB-like 1 [K04499; EC 5.6.2.4]
* UCHL5 (102979623): ubiquitin carboxyl-terminal hydrolase isozyme L5 isoform X1 [K05610; EC 3.4.19.12]
* ACTG1 (102988048): actin, cytoplasmic 2 [K05692]
* 102988905: actin, cytoplasmic 1 [K05692]
* 112063645: actin, cytoplasmic 1 isoform X2 [K05692]
* HDAC1 (102991367): histone deacetylase 1 isoform X1 [K06067; EC 3.5.1.98]
* HDAC2 (102993806): histone deacetylase 2 isoform X3 [K06067; EC 3.5.1.98]
* TRRAP (102975748): transformation\/transcription domain-associated protein isoform X6 [K08874]
* 102988682: histone-binding protein RBBP4 [K10752]
* 102976424: histone H2A type 1-like [K11251]
* 102977259: histone H2A type 1-B [K11251]
* 102977542: histone H2A type 1 [K11251]
* 102978667: histone H2A type 1-B [K11251]
* H2AJ (102980154): histone H2A.J [K11251]
* H2AZ2 (102980685): histone H2A.V [K11251]
* 102981389: histone H2A type 1-C-like [K11251]
* H2AZ1 (102981900): histone H2A.Z [K11251]
* MACROH2A2 (102982478): core histone macro-H2A.2 [K11251]
* H2AC25 (102983767): histone H2A type 3 [K11251]
* 102984570: histone H2A type 1-A [K11251]
* 102986813: histone H2A type 1-H [K11251]
* MACROH2A1 (102987354): core histone macro-H2A.1 isoform X1 [K11251]
* 102987662: histone H2A type 1-D [K11251]
* 102988406: histone H2A type 1-like [K11251]
* 102988799: histone H2A type 1-A-like [K11251]
* 102989541: histone H2A type 1 [K11251]
* H2AC21 (102992218): histone H2A type 2-B [K11251]
* 102992419: histone H2A-Bbd type 2\/3-like [K11251]
* H2AC20 (102992497): histone H2A type 2-C [K11251]
* 102992858: histone H2A type 1-J [K11251]
* 102994172: histone H2A type 2-A [K11251]
* 102994718: histone H2A type 1-like isoform X1 [K11251]
* H2AC19 (112062231): histone H2A type 2-A [K11251]
* 112062401: histone H2A-Bbd type 2\/3-like [K11251]
* 112064343: histone H2A type 1-like [K11251]
* 112064344: histone H2A type 1-like [K11251]
* H2AX (112066902): histone H2AX [K11251]
* H2AB1 (114484675): histone H2A-Bbd type 2\/3 [K11251]
* KAT5 (102974775): histone acetyltransferase KAT5 isoform X1 [K11304; EC 2.3.1.48]
* ING3 (102991775): inhibitor of growth protein 3 isoform X2 [K11319]
* EP400 (102989905): E1A-binding protein p400 [K11320; EC 5.6.2.-]
* BRD8 (102981040): bromodomain-containing protein 8 isoform X1 [K11321]
* 102982798: bromodomain-containing protein 8-like [K11321]
* EPC1 (102977127): enhancer of polycomb homolog 1 isoform X1 [K11322]
* EPC2 (102987239): enhancer of polycomb homolog 2 [K11322]
* DMAP1 (102981893): DNA methyltransferase 1-associated protein 1 [K11324]
* RUVBL2 (102977271): ruvB-like 2 isoform X1 [K11338; EC 5.6.2.3]
* MORF4L1 (102973770): mortality factor 4-like protein 1 isoform X1 [K11339]
* 102974594: LOW QUALITY PROTEIN: actin-like protein 6A [K11340]
* ACTL6A (102990700): actin-like protein 6A [K11340]
* YEATS4 (102988435): YEATS domain-containing protein 4 isoform X1 [K11341]
* 102973874: mortality factor 4-like protein 2 [K11342]
* MORF4L2 (102993717): mortality factor 4-like protein 2 [K11342]
* MRGBP (102975590): MRG\/MORF4L-binding protein [K11343]
* MEAF6 (102984148): chromatin modification-related protein MEAF6 isoform X3 [K11344]
* MBD2 (102996048): methyl-CpG-binding domain protein 2 [K11590]
* MBD3 (102993120): methyl-CpG-binding domain protein 3 isoform X3 [K11591]
* CHD3 (102988978): chromodomain-helicase-DNA-binding protein 3 isoform X4 [K11642; EC 5.6.2.-]
* CHD4 (102995970): chromodomain-helicase-DNA-binding protein 4 isoform X2 [K11643; EC 5.6.2.-]
* SMARCA2 (102973754): probable global transcription activator SNF2L2 [K11647; EC 5.6.2.-]
* SMARCB1 (102974578): SWI\/SNF-related matrix-associated actin-dependent regulator of chromatin subfamily B member 1 isoform X1 [K11648]
* SMARCC2 (102989466): SWI\/SNF complex subunit SMARCC2 isoform X3 [K11649]
* SMARCC1 (102990133): SWI\/SNF complex subunit SMARCC1 isoform X1 [K11649]
* SMARCD1 (102973176): SWI\/SNF-related matrix-associated actin-dependent regulator of chromatin subfamily D member 1 [K11650]
* SMARCD2 (102983603): SWI\/SNF-related matrix-associated actin-dependent regulator of chromatin subfamily D member 2 isoform X1 [K11650]
* SMARCD3 (102993399): SWI\/SNF-related matrix-associated actin-dependent regulator of chromatin subfamily D member 3 isoform X1 [K11650]
* 129391652: LOW QUALITY PROTEIN: SWI\/SNF-related matrix-associated actin-dependent regulator of chromatin subfamily D member 2-like [K11650]
* SMARCE1 (102979421): SWI\/SNF-related matrix-associated actin-dependent regulator of chromatin subfamily E member 1 [K11651]
* ACTL6B (102976323): actin-like protein 6B isoform X2 [K11652]
* ARID1A (102982463): AT-rich interactive domain-containing protein 1A isoform X1 [K11653]
* 102985924: LOW QUALITY PROTEIN: AT-rich interactive domain-containing protein 1A-like [K11653]
* ARID1B (102987398): AT-rich interactive domain-containing protein 1B isoform X1 [K11653]
* SMARCA5 (102990994): SWI\/SNF-related matrix-associated actin-dependent regulator of chromatin subfamily A member 5 [K11654; EC 5.6.2.-]
* BAZ1A (102976998): bromodomain adjacent to zinc finger domain protein 1A isoform X2 [K11655]
* CHRAC1 (112066410): chromatin accessibility complex protein 1 isoform X1 [K11656]
* RSF1 (102983617): remodeling and spacing factor 1 [K11657]
* BAZ1B (102976261): tyrosine-protein kinase BAZ1B [K11658]
* RBBP7 (102976862): histone-binding protein RBBP7 [K11659]
* MTA3 (102975978): metastasis-associated protein MTA3 [K11660]
* MTA1 (102980482): metastasis-associated protein MTA1 [K11660]
* MTA2 (102995276): metastasis-associated protein MTA2 isoform X1 [K11660]
* SRCAP (102976703): helicase SRCAP isoform X1 [K11661; EC 5.6.2.-]
* ACTR6 (102988222): actin-related protein 6 isoform X2 [K11662]
* ZNHIT1 (102993576): zinc finger HIT domain-containing protein 1 [K11663]
* VPS72 (102985441): vacuolar protein sorting-associated protein 72 homolog isoform X1 [K11664]
* INO80 (102994633): chromatin-remodeling ATPase INO80 isoform X1 [K11665; EC 5.6.2.-]
* INO80B (102973905): INO80 complex subunit B isoform X1 [K11666]
* INO80C (102982536): INO80 complex subunit C [K11667]
* INO80D (102986271): INO80 complex subunit D isoform X1 [K11668]
* INO80E (102988334): INO80 complex subunit E isoform X1 [K11669]
* TFPT (102985541): TCF3 fusion partner isoform X1 [K11670]
* NFRKB (102973787): nuclear factor related to kappa-B-binding protein isoform X1 [K11671]
* ACTR5 (102995113): actin-related protein 5 [K11672]
* ACTR8 (102981727): actin-related protein 8 isoform X1 [K11673]
* 102973188: LOW QUALITY PROTEIN: microspherule protein 1-like [K11674]
* 102975141: LOW QUALITY PROTEIN: microspherule protein 1-like [K11674]
* MCRS1 (102977887): microspherule protein 1 [K11674]
* BRD7 (102985353): bromodomain-containing protein 7 isoform X1 [K11723]
* SMARCA1 (102985845): probable global transcription activator SNF2L1 isoform X1 [K11727; EC 5.6.2.-]
* BPTF (102984183): nucleosome-remodeling factor subunit BPTF isoform X1 [K11728]
* PBRM1 (102988001): protein polybromo-1 isoform X8 [K11757]
* ARID2 (102985166): AT-rich interactive domain-containing protein 2 isoform X1 [K11765]
* DPF2 (102986573): zinc finger protein ubi-d4 isoform X3 [K13196]
* BAZ2A (102986175): bromodomain adjacent to zinc finger domain protein 2A isoform X1 [K15224]
* SS18 (102993899): protein SSXT isoform X1 [K15623]
* 112066213: calcium-responsive transactivator-like [K15623]
* 112066214: calcium-responsive transactivator-like isoform X1 [K15623]
* BRD9 (102973937): bromodomain-containing protein 9 isoform X1 [K22184]
* PHF10 (102977527): PHD finger protein 10 isoform X1 [K22197]
* DPF1 (102974973): zinc finger protein neuro-d4 isoform X2 [K22198]
* DPF3 (102983889): zinc finger protein DPF3 isoform X1 [K22198]
* GATAD2B (102982892): transcriptional repressor p66-beta [K23194]
* GATAD2A (102994267): transcriptional repressor p66-alpha isoform X1 [K23194]
* 112066525: transcriptional repressor p66-alpha-like isoform X1 [K23194]
* PHF6 (102985378): PHD finger protein 6 isoform X5 [K23310]
* BACC1 (102976266): chromatin complexes subunit BAP18 isoform X1 [K23406]
* BCL7B (102976846): B-cell CLL\/lymphoma 7 protein family member B [K25605]
* BCL7A (102977343): B-cell CLL\/lymphoma 7 protein family member A isoform X4 [K25605]
* BCL7C (102980056): B-cell CLL\/lymphoma 7 protein family member C [K25605]
* BICRA (102977690): BRD4-interacting chromatin-remodeling complex-associated protein [K25612]
* BICRAL (102993400): BRD4-interacting chromatin-remodeling complex-associated protein-like [K25613]
* CECR2 (102986591): chromatin remodeling regulator CECR2 isoform X3 [K25830]
* BAZ2B (102974166): bromodomain adjacent to zinc finger domain protein 2B [K26167]
* CDK2AP1 (102993648): cyclin-dependent kinase 2-associated protein 1 [K26454]
* CDK2AP2 (102974395): cyclin-dependent kinase 2-associated protein 2 isoform X1 [K26455]
